DNA replication in Halalkalibacter krulwichiae

Class: Genetic information processing. Proteins placed by automatic annotation (unreviewed entries).

Member: ribonucleoside-diphosphate reductase (EC 1.17.4.1). Genes: nrdE2 (BkAM31D_02025, A0A1X9M7Z1), nrdB (BkAM31D_02030, A0A1X9MAX5)
  a 2'-deoxyribonucleoside 5'-diphosphate + [thioredoxin]-disulfide + H2O = a ribonucleoside 5'-diphosphate + [thioredoxin]-dithiol [RHEA:23252]
